Fatty acid biosynthesis in Maridesulfovibrio salexigens DSM 2638

Class: Lipid metabolism. Proteins placed by automatic annotation (unreviewed entries).

Member: enoyl-[acyl-carrier-protein] reductase (NADH) (EC 1.3.1.9). Genes: Desal_2022 (C6BVA7)
  a 2,3-saturated acyl-[ACP] + NAD(+) = a (2E)-enoyl-[ACP] + NADH + H(+) [RHEA:10240]
Member: beta-ketoacyl-[acyl-carrier-protein] synthase III (EC 2.3.1.180). Genes: fabH (Desal_0661, C6BYD6)
  malonyl-[ACP] + acetyl-CoA + H(+) = 3-oxobutanoyl-[ACP] + CO2 + CoA [RHEA:12080]
Member: 3-oxoacyl-[acyl-carrier-protein] reductase (EC 1.1.1.100). Genes: Desal_0660 (C6BYD5)
  a (3R)-hydroxyacyl-[ACP] + NADP(+) = a 3-oxoacyl-[ACP] + NADPH + H(+) [RHEA:17397]
Member: beta-ketoacyl-[acyl-carrier-protein] synthase I (EC 2.3.1.41); beta-ketoacyl-[acyl-carrier-protein] synthase II (EC 2.3.1.179). Genes: Desal_0658 (C6BYD3)
  a fatty acyl-[ACP] + malonyl-[ACP] + H(+) = a 3-oxoacyl-[ACP] + holo-[ACP] + CO2 [RHEA:22836]
  (9Z)-hexadecenoyl-[ACP] + malonyl-[ACP] + H(+) = 3-oxo-(11Z)-octadecenoyl-[ACP] + holo-[ACP] + CO2 [RHEA:55040]
Other members. Genes: acpP (Desal_0537, C6BXP6), acpP (Desal_0659, C6BYD4)
